One subsystem of AGORA2 Lactobacillus animalis ERR2221280, a genome-scale metabolic model of Lactobacillus animalis ERR2221280, version 2.01: 4 reactions and 3 genes.
Reactions are grouped by the subsystem they have in other AGORA2 strains.

reaction | equation | compartment | EC | gene rule | PMID
DCMP Deaminase | dCMP + H2O + H+ ⇌ dUMP + Ammonium | cytoplasm | 3.5.4.12 | ERR2221280.contigs.RAST.CDS.584 | -
DUTP Diphosphatase | dUTP + H2O → dUMP + H+ + Diphosphate | cytoplasm | 3.6.1.-, 3.6.1.23, 3.6.1.9 | ERR2221280.contigs.RAST.CDS.961 | -
Pyrimidine-Nucleoside Phosphorylase (Uracil) | phosphate + Uridine ⇌ alpha-D-Ribose 1-phosphate + uracil | cytoplasm | 2.4.2.2, 2.4.2.3 | ERR2221280.contigs.RAST.CDS.1163 | -
pyrimidine nucleoside phosphorylase cytosine | cytosine + alpha-D-Ribose 1-phosphate ⇌ Cytidine + phosphate | cytoplasm | 2.4.2.2 | ERR2221280.contigs.RAST.CDS.1163 | -

Subsystem: Pyrimidine catabolism